Chorismate biosynthesis in Leptospira fainei serovar Hurstbridge str. BUT 6

Class: Metabolic intermediate biosynthesis. Proteins placed by automatic annotation (unreviewed entries).

Sub-pathway: chorismate from D-erythrose 4-phosphate and phosphoenolpyruvate
Step 2 of 7: 3-dehydroquinate synthase (EC 4.2.3.4). Genes: aroB (LEP1GSC058_1263, S3V4L7)
  7-phospho-2-dehydro-3-deoxy-D-arabino-heptonate = 3-dehydroquinate + phosphate [RHEA:21968]
Step 5 of 7: shikimate kinase (EC 2.7.1.71). Genes: aroK (LEP1GSC058_1019, S3VWS0)
  shikimate + ATP = 3-phosphoshikimate + ADP + H(+) [RHEA:13121]
Step 6 of 7: 3-phosphoshikimate 1-carboxyvinyltransferase (EC 2.5.1.19). Genes: aroA (LEP1GSC058_1273, S3W8K3)
  3-phosphoshikimate + phosphoenolpyruvate = 5-O-(1-carboxyvinyl)-3-phosphoshikimate + phosphate [RHEA:21256]
Step 7 of 7: chorismate synthase (EC 4.2.3.5). Genes: aroC (LEP1GSC058_3467, S3VYV5)
  5-O-(1-carboxyvinyl)-3-phosphoshikimate = chorismate + phosphate [RHEA:21020]
